# Vancomycin resistance - Roseomonas mucosa
KEGG pathway rmuc01502
Organism: Roseomonas mucosa (Prokaryotes > Bacteria > Alphaproteobacteria > Roseomonas)
Genes are placed on KEGG's reference pathway by orthology. The organism may not use every step.
Only part of this genome's gene assignments is listed here.
Class: Human Diseases > Drug resistance: antimicrobial

## Genes
  FOB66_14955: phospho-N-acetylmuramoyl-pentapeptide-transferase [K01000; EC 2.7.8.13]
  alr (FOB66_19925): alanine racemase [K01775; EC 5.1.1.1]
  FOB66_14985: D-alanine--D-alanine ligase [K01921; EC 6.3.2.4]
  murF (FOB66_14950): UDP-N-acetylmuramoyl-tripeptide--D-alanyl-D-alanine ligase [K01929; EC 6.3.2.10]
  FOB66_05525: glycosyltransferase [K02563; EC 2.4.1.227]
  ddpX (FOB66_03875): D-alanyl-D-alanine dipeptidase [K08641; EC 3.4.13.22]
